GMP biosynthesis in Algoriphagus boseongensis

Class: Purine metabolism. Proteins placed by automatic annotation (unreviewed entries).

Sub-pathway: GMP from XMP (L-Gln route)
Step 1 of 1: GMP synthase (glutamine-hydrolyzing) (EC 6.3.5.2). Genes: guaA (DFQ04_0132, A0A4R6T857)
  XMP + L-glutamine + ATP + H2O = GMP + L-glutamate + AMP + diphosphate + 2 H(+) [RHEA:11680]
